Path2Models BMID000000142164: Vitamin B6 metabolism
Organism: Sphingomonas sp. MM-1
9 reactions and 6 genes.
The model assigns no subsystems; reactions are grouped by the KEGG pathway of their KEGG reaction, so a group may be only a fragment of its pathway. Arrows are two-way because the pipeline did not curate directions.

reaction | equation | compartment | EC | gene rule | PMID
MNXR14875_i: Pyridoxamine:oxygen oxidoreductase (deaminating) | H2O + dioxygen + pyridoxaminium(1+) <=> NH4(+) + hydrogen peroxide + pyridoxal | intracellular | 1.4.3.5 | G432_15190 | -
MNXR4532_i: Pyridoxamine-5'-phosphate:oxygen oxidoreductase (deaminating) | H2O + pyridoxamine 5'-phosphate(1-) + dioxygen <=> NH4(+) + pyridoxal 5'-phosphate + hydrogen peroxide | intracellular | 1.4.3.5 | G432_15190 | -
MNXR4138_i: Pyridoxine 5-phosphate:oxygen oxidoreductase | dioxygen + pyridoxine 5'-phosphate(2-) <=> pyridoxal 5'-phosphate + hydrogen peroxide | intracellular | 1.4.3.5 | G432_15190 | -
MNXR4540_i: Pyridoxine:oxygen oxidoreductase (deaminating) | dioxygen + pyridoxine <=> hydrogen peroxide + pyridoxal | intracellular | 1.1.3.12, 1.4.3.5 | G432_15190 | -
MNXR6914_i: Pyridoxine:NADP+ 4-oxidoreductase | H(+) + pyridoxal + NADPH <=> pyridoxine + NADP(+) | intracellular | 1.1.1.65 | G432_15190 | -
MNXR56517_i: NAD-dependent threonine 4-phosphate dehydrogenase | 2 H(+) + NADH(2-) + (2S)-2-amino-3-oxo-4-(phosphonatooxy)butanoate <=> 4-(phosphonooxy)-L-threonine + NAD(+) | intracellular | 1.1.1.262 | G432_02880 | -
MNXR239_i: O-Phospho-4-hydroxy-L-threonine phospho-lyase (adding water) | H2O + 4-(phosphonooxy)-L-threonine <=> 4-hydroxy-L-threonine + phosphate | intracellular | 4.2.3.1 | G432_13335 or G432_14295 | -
MNXR32039_i: O-Phospho-4-hydroxy-L-threonine:2-oxoglutarate aminotransferase | 2-oxoglutarate + 4-(phosphonooxy)-L-threonine <=> (R)-3-hydroxy-2-oxo-4-(phosphonatoooxy)butanoate + L-glutamate | intracellular | 2.6.1.52 | G432_17685 | -
MNXR8716_i: pyridoxine 5'-phosphate synthase | H(+) + 2 H2O + pyridoxine 5'-phosphate(2-) + phosphate <=> 3-ammonio-2-oxopropyl phosphate(1-) + 1-deoxy-D-xylulose 5-phosphate(2-) | intracellular | 2.6.99.2 | G432_14235 | -